A KEGG organism pathway
Organism: Mandrillus leucophaeus (drill) (Eukaryotes > Animals > Mammals > Primates)
Projected from a reference pathway through KEGG orthologs, so not all of it need apply to this organism.

Reaction sequence 1
1. L-Tryptophan => L-Formylkynurenine. L-Tryptophan + Oxygen <=> L-Formylkynurenine (R00678, EC 1.13.11.11, 1.13.11.52). Catalysed by tryptophan 2,3-dioxygenase: TDO2 (105532328); indoleamine 2,3-dioxygenase: IDO2 (105535001), IDO1 (105535011).
2. L-Formylkynurenine => L-Kynurenine. L-Formylkynurenine + H2O <=> Formate + L-Kynurenine (R01959, EC 3.5.1.9). Catalysed by arylformamidase: AFMID (105545713).
3. L-Kynurenine => 3-Hydroxy-L-kynurenine. L-Kynurenine + Oxygen + NADPH + H+ <=> 3-Hydroxy-L-kynurenine + NADP+ + H2O (R01960, EC 1.14.13.9). Catalysed by kynurenine 3-monooxygenase: KMO (105546748).
4. 3-Hydroxy-L-kynurenine => 3-Hydroxyanthranilate. 3-Hydroxy-L-kynurenine + H2O <=> 3-Hydroxyanthranilate + L-Alanine (R02668, EC 3.7.1.3). Catalysed by kynureninase: KYNU (105545690).
5. 3-Hydroxyanthranilate => 2-Amino-3-carboxymuconate semialdehyde. 3-Hydroxyanthranilate + Oxygen <=> 2-Amino-3-carboxymuconate semialdehyde (R02665, EC 1.13.11.6). Catalysed by 3-hydroxyanthranilate 3,4-dioxygenase: HAAO (105538348).
6. 2-Amino-3-carboxymuconate semialdehyde => 2-Aminomuconate semialdehyde. 2-Amino-3-carboxymuconate semialdehyde <=> 2-Aminomuconate semialdehyde + CO2 (R04323, EC 4.1.1.45). Catalysed by aminocarboxymuconate-semialdehyde decarboxylase: ACMSD (105532205).
7. 2-Aminomuconate semialdehyde => 2-Aminomuconate. 2-Aminomuconate semialdehyde + NAD+ + H2O <=> 2-Aminomuconate + H+ + NADH (R03889, EC 1.2.1.32). Catalysed by aminomuconate-semialdehyde dehydrogenase: ALDH8A1 (105547761).

Reaction sequence 2
1. L-Tryptophan => 5-Hydroxy-L-tryptophan. Tetrahydrobiopterin + L-Tryptophan + Oxygen <=> 5-Hydroxy-L-tryptophan + Dihydrobiopterin + H2O (R01814, EC 1.14.16.4). Catalysed by tryptophan 5-monooxygenase: TPH2 (105538610), TPH1 (105548757).
2. 5-Hydroxy-L-tryptophan => Serotonin. 5-Hydroxy-L-tryptophan <=> Serotonin + CO2 (R02701, EC 4.1.1.28). Catalysed by aromatic-L-amino-acid/L-tryptophan decarboxylase: DDC (105555261).
3. Serotonin => N-Acetylserotonin. Acetyl-CoA + Serotonin <=> CoA + N-Acetylserotonin (R02911, EC 2.3.1.87). Catalysed by arylalkylamine N-acetyltransferase: AANAT (105542397).
4. N-Acetylserotonin => Melatonin. S-Adenosyl-L-methionine + N-Acetylserotonin <=> S-Adenosyl-L-homocysteine + Melatonin (R03130, EC 2.1.1.4). Catalysed by acetylserotonin O-methyltransferase: ASMT (105537122).

Further reactions
* L-Tryptophan => Tryptamine. L-Tryptophan <=> Tryptamine + CO2 (R00685, EC 4.1.1.105, 4.1.1.28). Catalysed by aromatic-L-amino-acid/L-tryptophan decarboxylase: DDC.
* 3-Hydroxyanthranilate => Cinnavalininate. 2 3-Hydroxyanthranilate + 4 Oxygen <=> Cinnavalininate + 2 Superoxide + 2 Hydrogen peroxide + 2 H+ (R02670, EC 1.11.1.6). Catalysed by catalase: CAT (105528698).
* Indole-3-acetaldehyde => Indole-3-acetate. Indole-3-acetaldehyde + NAD+ + H2O <=> Indole-3-acetate + NADH + H+ (R02678, EC 1.2.1.3). Catalysed by aldehyde dehydrogenase (NAD+): ALDH1B1 (105549273), ALDH2 (105552269), ALDH3A2 (105552556); aldehyde dehydrogenase family 9 member A1: ALDH9A1 (105539613); aldehyde dehydrogenase family 7 member A1: ALDH7A1 (105540550).
* L-Tryptophan => Indolepyruvate. L-Tryptophan + H2O + Oxygen <=> Indolepyruvate + Ammonia + Hydrogen peroxide (R00677, EC 1.4.3.2). Catalysed by L-amino-acid oxidase: IL4I1 (105529013).
* L-Formylkynurenine => Formylanthranilate. L-Formylkynurenine + H2O <=> Formylanthranilate + L-Alanine (R03936, EC 3.7.1.3). Catalysed by kynureninase: KYNU.
* Formylanthranilate => Anthranilate. Formylanthranilate + H2O <=> Formate + Anthranilate (R00988, EC 3.5.1.9). Catalysed by arylformamidase: AFMID.
* L-Kynurenine => Anthranilate. L-Kynurenine + H2O <=> Anthranilate + L-Alanine (R00987, EC 3.7.1.3). Catalysed by kynureninase: KYNU.
* L-Kynurenine => 4-(2-Aminophenyl)-2,4-dioxobutanoate. L-Kynurenine + 2-Oxoglutarate <=> 4-(2-Aminophenyl)-2,4-dioxobutanoate + L-Glutamate (R01956, EC 2.6.1.7). Catalysed by kynurenine---oxoglutarate transaminase / cysteine-S-conjugate beta-lyase / glutamine---phenylpyruvate transaminase: KYAT3 (105541168), KYAT1 (105544887); kynurenine/2-aminoadipate aminotransferase: AADAT (105530318).
* 3-Hydroxy-L-kynurenine => 4-(2-Amino-3-hydroxyphenyl)-2,4-dioxobutanoate. 3-Hydroxy-L-kynurenine + 2-Oxoglutarate <=> 4-(2-Amino-3-hydroxyphenyl)-2,4-dioxobutanoate + L-Glutamate (R04171, EC 2.6.1.7). Catalysed by kynurenine---oxoglutarate transaminase / cysteine-S-conjugate beta-lyase / glutamine---phenylpyruvate transaminase: KYAT3, KYAT1; kynurenine/2-aminoadipate aminotransferase: AADAT.
* 3-Hydroxykynurenamine => 4,8-Dihydroxyquinoline. 3-Hydroxykynurenamine + Oxygen <=> 4,8-Dihydroxyquinoline + Ammonia + Hydrogen peroxide (R04907, EC 1.4.3.4). Catalysed by monoamine oxidase: MAOB (105554947), MAOA (105554948).
* 2-Oxoadipate => Glutaryl-CoA. 2-Oxoadipate + CoA + NAD+ <=> Glutaryl-CoA + CO2 + NADH + H+ (R01933, EC 1.2.1.-). Catalysed by dihydrolipoyl dehydrogenase: DLD (105544089); 2-oxoglutarate dehydrogenase E2 component (dihydrolipoamide succinyltransferase): DLST (105540796); 2-oxoadipate dehydrogenase E1 component: DHTKD1 (105535700).
* Glutaryl-CoA => Crotonoyl-CoA. Glutaryl-CoA + Electron-transferring flavoprotein <=> Crotonoyl-CoA + Reduced electron-transferring flavoprotein + CO2 (R02488, EC 1.3.8.6). Catalysed by glutaryl-CoA dehydrogenase: GCDH (105550062).
* Crotonoyl-CoA => (S)-3-Hydroxybutanoyl-CoA. (S)-3-Hydroxybutanoyl-CoA <=> Crotonoyl-CoA + H2O (R03026, EC 4.2.1.17). Catalysed by enoyl-CoA hydratase: ECHS1 (105540295); enoyl-CoA hydratase / 3-hydroxyacyl-CoA dehydrogenase / 3,2-trans-enoyl-CoA isomerase: EHHADH (105541035); enoyl-CoA hydratase / long-chain 3-hydroxyacyl-CoA dehydrogenase: HADHA (105534008).
* (S)-3-Hydroxybutanoyl-CoA => Acetoacetyl-CoA. (S)-3-Hydroxybutanoyl-CoA + NAD+ <=> Acetoacetyl-CoA + NADH + H+ (R01975, EC 1.1.1.35). Catalysed by 3-hydroxyacyl-CoA dehydrogenase: HADH (105546574); enoyl-CoA hydratase / 3-hydroxyacyl-CoA dehydrogenase / 3,2-trans-enoyl-CoA isomerase: EHHADH.
* Acetoacetyl-CoA => Acetyl-CoA. 2 Acetyl-CoA <=> CoA + Acetoacetyl-CoA (R00238, EC 2.3.1.9). Catalysed by acetyl-CoA C-acetyltransferase: ACAT2 (105536535), ACAT1 (105543015).
* 5-Hydroxy-L-tryptophan => 5-Hydroxy-N-formylkynurenine. 5-Hydroxy-L-tryptophan + Oxygen <=> 5-Hydroxy-N-formylkynurenine (R02702, EC 1.13.11.52). Catalysed by indoleamine 2,3-dioxygenase: IDO2, IDO1.
* 5-Hydroxy-N-formylkynurenine => 5-Hydroxykynurenine. 5-Hydroxy-N-formylkynurenine + H2O <=> 5-Hydroxykynurenine + Formate (R04911, EC 3.5.1.9). Catalysed by arylformamidase: AFMID.
* 5-Hydroxykynurenine => 5-Hydroxykynurenamine. 5-Hydroxykynurenamine + CO2 <=> 5-Hydroxykynurenine (R04909, EC 4.1.1.28). Catalysed by aromatic-L-amino-acid/L-tryptophan decarboxylase: DDC.
* 5-Hydroxykynurenamine => 4,6-Dihydroxyquinoline. 5-Hydroxykynurenamine + H2O + Oxygen <=> 4,6-Dihydroxyquinoline + Ammonia + Hydrogen peroxide + H2O (R04908, EC 1.4.3.4). Catalysed by monoamine oxidase: MAOB, MAOA.
* Serotonin => 5-Hydroxyindoleacetaldehyde. Serotonin + H2O + Oxygen <=> 5-Hydroxyindoleacetaldehyde + Ammonia + Hydrogen peroxide (R02908, EC 1.4.3.4). Catalysed by monoamine oxidase: MAOB, MAOA.
* 5-Hydroxyindoleacetaldehyde => 5-Hydroxyindoleacetate. 5-Hydroxyindoleacetaldehyde + NAD+ + H2O <=> 5-Hydroxyindoleacetate + H+ + NADH (R04903, EC 1.2.1.3). Catalysed by aldehyde dehydrogenase (NAD+): ALDH1B1, ALDH2, ALDH3A2; aldehyde dehydrogenase family 9 member A1: ALDH9A1; aldehyde dehydrogenase family 7 member A1: ALDH7A1.
* 5-Hydroxyindoleacetate => 5-Methoxyindoleacetate. S-Adenosyl-L-methionine + 5-Hydroxyindoleacetate <=> S-Adenosyl-L-homocysteine + 5-Methoxyindoleacetate (R04905, EC 2.1.1.4). Catalysed by acetylserotonin O-methyltransferase: ASMT.
* 5-Hydroxyindoleacetaldehyde => 5-Hydroxyindoleacetate. 5-Hydroxyindoleacetaldehyde + Oxygen + H2O <=> 5-Hydroxyindoleacetate + Hydrogen peroxide (R04904, EC 1.2.3.1). Catalysed by aldehyde oxidase: 105535433, 105535434, 105535457.
* Serotonin => Formyl-5-hydroxykynurenamine. Serotonin + Oxygen <=> Formyl-5-hydroxykynurenamine (R02909, EC 1.13.11.52). Catalysed by indoleamine 2,3-dioxygenase: IDO2, IDO1.
* Serotonin => N-Methylserotonin. S-Adenosyl-L-methionine + Serotonin <=> S-Adenosyl-L-homocysteine + N-Methylserotonin (R02910, EC 2.1.1.49). Catalysed by methyltransferase: INMT (105533692).
* Melatonin => Formyl-N-acetyl-5-methoxykynurenamine. Melatonin + Oxygen <=> Formyl-N-acetyl-5-methoxykynurenamine (R03628, EC 1.13.11.52). Catalysed by indoleamine 2,3-dioxygenase: IDO2, IDO1.
* Melatonin => 6-Hydroxymelatonin. Melatonin + [Reduced NADPH---hemoprotein reductase] + Oxygen <=> 6-Hydroxymelatonin + [Oxidized NADPH---hemoprotein reductase] + H2O (R03629, EC 1.14.14.1). Catalysed by cytochrome P450 family 1 subfamily A1: CYP1A1 (105530835); cytochrome P450 family 1 subfamily A2: CYP1A2 (105530834); cytochrome P450 family 1 subfamily B1: CYP1B1 (105551910).
* Tryptamine => Indole-3-acetaldehyde. Tryptamine + H2O + Oxygen <=> Indole-3-acetaldehyde + Ammonia + Hydrogen peroxide (R02173, EC 1.4.3.22, 1.4.3.4). Catalysed by monoamine oxidase: MAOB, MAOA; diamine oxidase: AOC1 (105542715).
* Tryptamine => N-Methyltryptamine. S-Adenosyl-L-methionine + Tryptamine <=> S-Adenosyl-L-homocysteine + N-Methyltryptamine (R02174, EC 2.1.1.49). Catalysed by methyltransferase: INMT.

Compounds on the reference map, across all species
Acetyl-CoA; L-Tryptophan; Anthranilate; 2-Oxoadipate; L-Kynurenine; Indolepyruvate; Acetoacetyl-CoA; Tryptamine; Indole; Glutaryl-CoA; 3-Hydroxyanthranilate; Indole-3-acetaldehyde; 5-Hydroxy-L-tryptophan; Serotonin; Crotonoyl-CoA; Indole-3-acetate; Indole-3-ethanol; N-Acetylserotonin; 7,8-Dihydroxykynurenate; (S)-3-Hydroxybutanoyl-CoA; 7,8-Dihydro-7,8-dihydroxykynurenate; 4-(2-Aminophenyl)-2,4-dioxobutanoate; Melatonin; 4-Hydroxy-2-quinolinecarboxylic acid; 2-Aminophenol; 2-Aminophenoxazin-3-one; N-Acetylisatin; 2-Aminomuconate; N-Acetylindoxyl; Xanthurenic acid; (Indol-3-yl)acetamide; L-Formylkynurenine; 2,3-Dihydroxyindole; Indole-3-acetaldehyde oxime; 3-Indoleacetonitrile; 3-Hydroxy-L-kynurenine; (Indol-3-yl)glycolaldehyde; gamma-Oxalocrotonate; 2-Formylaminobenzaldehyde; Quinolinate; 2-Aminomuconate semialdehyde; 2-Amino-3-carboxymuconate semialdehyde; 5-Hydroxyindoleacetaldehyde; 5-Hydroxyindoleacetate; 3-Hydroxykynurenamine; 4,8-Dihydroxyquinoline; 5-Hydroxykynurenamine; 4,6-Dihydroxyquinoline; Cinnavalininate; 5-(3'-Carboxy-3'-oxopropenyl)-4,6-dihydroxypicolinate; Formyl-N-acetyl-5-methoxykynurenamine; 6-Hydroxymelatonin; 3-Methylindolepyruvate; 4-(2-Amino-3-hydroxyphenyl)-2,4-dioxobutanoate; 5-Hydroxyindolepyruvate; Formyl-5-hydroxykynurenamine; 5-Hydroxy-N-formylkynurenine; 5-Hydroxykynurenine; 4-(2-Amino-5-hydroxyphenyl)-2,4-dioxobutanoate; Formylanthranilate; 5-(2'-Formylethyl)-4,6-dihydroxypicolinate; 5-(2'-Carboxyethyl)-4,6-dihydroxypicolinate; 5-(3'-Carboxy-3'-oxopropyl)-4,6-dihydroxypicolinate; Indoxyl; 5-Methoxytryptamine; 5-Methoxyindoleacetate; 6-Hydroxykynurenate; 8-Methoxykynurenate; 3-Methoxyanthranilate; 5-Hydroxyindoleacetylglycine; 3-Methyldioxyindole; 2-Formaminobenzoylacetate; Glucobrassicin; N-Methylserotonin; N-Methyltryptamine; Skatole; Picolinic acid; Indolylmethylthiohydroximate; Indolylmethyl-desulfoglucosinolate; S-(Indolylmethylthiohydroximoyl)-L-cysteine; N-Hydroxyl-tryptamine; (R)-(Indol-3-yl)lactate; 2-Oxoindole-3-acetate; Didemethylasterriquinone D

This pathway is Tryptophan metabolism - Mandrillus leucophaeus (drill).
KEGG pathway mleu00380
Class: Metabolism > Amino acid metabolism

Modules complete in this genome
* Melatonin biosynthesis, animals, tryptophan => serotonin => melatonin (M00037)
* Tryptophan metabolism, tryptophan => kynurenine => 2-aminomuconate (M00038)
* NAD biosynthesis, tryptophan => quinolinate => NAD (M00912)

Related pathways
* Glycolysis / Gluconeogenesis; Phenylalanine, tyrosine and tryptophan biosynthesis; Nicotinate and nicotinamide metabolism
